Pathway: Teichoic acid biosynthesis - Dickeya ananatis
KEGG pathway dad00552
Organism: Dickeya ananatis (Prokaryotes > Bacteria > Enterobacteria > Dickeya)
Projected from a reference pathway through KEGG orthologs, so not all of it need apply to this organism.
Only part of this genome's gene assignments is listed here.
Class: Metabolism > Glycan biosynthesis and metabolism

## Reactions
di-trans,poly-cis-Undecaprenyl diphosphate => di-trans,poly-cis-Undecaprenyl phosphate. di-trans,poly-cis-Undecaprenyl diphosphate + H2O <=> di-trans,poly-cis-Undecaprenyl phosphate + Orthophosphate (R05627, EC 3.6.1.27). Catalysed by undecaprenyl-diphosphatase: bacA (V6C41_03520).
D-Alanine + (DAG)1 (Glc)2 (GlcNAc)1 (Gro)2 (*)1 (P)2 => (Ala)1 (DAG)1 (Glc)2 (GlcNAc)1 (Gro)2 (*)1 (P)2. ATP + D-Alanine + G13185 <=> AMP + Diphosphate + G13186 (R12812, EC 6.1.1.13). Catalysed by D-alanine--poly(phosphoribitol) ligase subunit 1: V6C41_02815, V6C41_08410, V6C41_08415; D-alanine--poly(phosphoribitol) ligase subunit 2: V6C41_02810.
D-Alanine + (DAG)1 (Gal)2 (Glc)1 (Gro)2 (*)1 (P)2 => (Ala)1 (DAG)1 (Gal)2 (Glc)1 (Gro)2 (*)1 (P)2. ATP + D-Alanine + G13192 <=> AMP + Diphosphate + G13193 (R12904, EC 6.1.1.13). Catalysed by D-alanine--poly(phosphoribitol) ligase subunit 1: V6C41_02815, V6C41_08410, V6C41_08415; D-alanine--poly(phosphoribitol) ligase subunit 2: V6C41_02810.
UDP-N-acetyl-D-glucosamine + di-trans,poly-cis-Undecaprenyl phosphate => N-Acetyl-alpha-D-glucosaminyl-diphospho-ditrans,octacis-undecaprenol. UDP-N-acetyl-D-glucosamine + di-trans,poly-cis-Undecaprenyl phosphate <=> N-Acetyl-alpha-D-glucosaminyl-diphospho-ditrans,octacis-undecaprenol + UMP (R12859, EC 2.7.8.33). Catalysed by UDP-GlcNAc:undecaprenyl-phosphate/decaprenyl-phosphate GlcNAc-1-phosphate transferase: wecA (V6C41_06660).
D-Alanine + alpha-Glycosylated WTA => (Ala)1 (Glc)1 (GlcNAc)1 (Gro)2 (ManNAc)1 (*)1 (P)2 (PP-Und)1. ATP + D-Alanine + alpha-Glycosylated WTA <=> AMP + Diphosphate + G13180 (R12863, EC 6.1.1.13). Catalysed by D-alanine--poly(phosphoribitol) ligase subunit 1: V6C41_02815, V6C41_08410, V6C41_08415; D-alanine--poly(phosphoribitol) ligase subunit 2: V6C41_02810.
D-Alanine + beta-Glycosylated WTA => (Ala)1 (Glc)1 (GlcNAc)1 (Gro)1 (ManNAc)1 (Rib-ol)2 (*)1 (P)3 (PP-Und)1. ATP + D-Alanine + beta-Glycosylated WTA <=> AMP + Diphosphate + G13171 (R12867, EC 6.1.1.13). Catalysed by D-alanine--poly(phosphoribitol) ligase subunit 1: V6C41_02815, V6C41_08410, V6C41_08415; D-alanine--poly(phosphoribitol) ligase subunit 2: V6C41_02810.
D-Alanine + alpha-O-GlcNAcylated WTA => (Ala)1 (GlcNAc)2 (Gro)2 (ManNAc)1 (Rib-ol)1 (*)1 (P)3 (PP-Und)1. ATP + D-Alanine + alpha-O-GlcNAcylated WTA <=> AMP + Diphosphate + G13175 (R12871, EC 6.1.1.13). Catalysed by D-alanine--poly(phosphoribitol) ligase subunit 1: V6C41_02815, V6C41_08410, V6C41_08415; D-alanine--poly(phosphoribitol) ligase subunit 2: V6C41_02810.
D-Alanine + beta-O-GlcNAcylated WTA => (Ala)1 (GlcNAc)2 (Gro)2 (ManNAc)1 (Rib-ol)1 (*)1 (P)3 (PP-Und)1. ATP + D-Alanine + beta-O-GlcNAcylated WTA <=> AMP + Diphosphate + G13177 (R12873, EC 6.1.1.13). Catalysed by D-alanine--poly(phosphoribitol) ligase subunit 1: V6C41_02815, V6C41_08410, V6C41_08415; D-alanine--poly(phosphoribitol) ligase subunit 2: V6C41_02810.
D-Alanine + (GlcNAc)2 (Gro)2 (ManNAc)1 (Rib-ol)1 (*)1 (P)3 (PP-Und)1 => (Ala)1 (GlcNAc)2 (Gro)2 (ManNAc)1 (Rib-ol)1 (*)1 (P)3 (PP-Und)1. ATP + D-Alanine + G13178 <=> AMP + Diphosphate + G13179 (R12875, EC 6.1.1.13). Catalysed by D-alanine--poly(phosphoribitol) ligase subunit 1: V6C41_02815, V6C41_08410, V6C41_08415; D-alanine--poly(phosphoribitol) ligase subunit 2: V6C41_02810.
UDP-N-acetyl-alpha-D-glucosamine => UDP-2-acetamido-4-dehydro-2,6-dideoxyglucose. UDP-N-acetyl-alpha-D-glucosamine <=> UDP-2-acetamido-4-dehydro-2,6-dideoxyglucose + H2O (R10266, EC 4.2.1.135). Catalysed by UDP-N-acetylglucosamine 4,6-dehydratase: V6C41_11615.
